ascorbate glutathione cycle

Organism: Arabidopsis halleri
Source: AhalleriCyc enzyme list, placed on PMN pathways by enzyme name (computationally predicted pathway/genome database)

Identifier: PWY-2261
Synonyms: hydrogen peroxide detoxification
Pathway class: Reactive Oxygen Species Degradation
Evidence in the reference record: computational

Summary (from the reference record of this pathway):
Many metabolic processes, including respiration, photosynthetic electron transport and oxidation of glycolate in photorespiration, generate active oxygen species such as singleton oxygen and hydrogen peroxide. The toxic singleton oxygen and hydrogen peroxide can damage membrane lipids and certain enzymes and thus interrupt the cell function. The ascorbate-glutathione cycle scavenges hydrogen peroxide. In this cycle, ascorbate and glutathione are not consumed. They transfer reducing power from NADPH and reduce hydrogen peroxide to H2O. Hydrogen peroxide is reduced to H2O by ascorbate peroxidase using ascorbate, which generates monodehydroascorbate. Monodehydroascorbate is a radical. It can be reduced to ascorbate by monodehydroascorbate reductase. If not reduced rapidly, monodehydroascorbate is disproportionated into ascorbate and dehydroascorbate. Dehydroascorbate is reduced to ascorbate by dehydroascorbate reductase using reduced glutathione as the reducing agent. Oxidized glutathione is in-turn reduced by glutathione reductase using NADPH. The ascorbate-glutathione cycle presents in at least four different subcellular locations including the cytosol, chloroplast, mitochondrion and peroxisome. Studies of the Arabidopsis enzymes of the pathway show that the same set of enzymes, including ascorbate peroxidase, monodehydroascorbate reductase and glutathione reductase, are dual targeted to chloroplast and mitochondrion[PMID 12954611].

Reactions in order:
1. dehydroascorbate + 2 glutathione => L-ascorbate + glutathione disulfide (EC 1.8.5.1; 1.8.5.1-RXN)
   enzyme: dehydroascorbate reductase, encoded by Ah6G18230, Ah2G26820, Ah7G06360, Ah1G03380, Ah1G22620, Ah7G28620, Ah4G25640, Ah1G32480, Ah7G35160, Ah3G18720, Ah6G32850, Ah4G25570, Ah6G13060, Ah8G24930
   follows step 4
2. 2 L-ascorbate + hydrogen peroxide + 2 H+ => 2 monodehydroascorbate radical + 2 H2O (EC 1.11.1.11; RXN-3521)
   enzyme: L-ascorbate peroxidase, encoded by Ah7G02510, Ah6G32520, Ah6G33530, Ah6G33950, Ah2G29650, Ah7G11890, Ah4G14540, Ah1G08370, Ah3G10470, Ah7G37970, Ah7G03950, Ah5G18370, Ah3G27240, Ah7G07300, Ah3G38950, Ah3G38960, Ah3G38970
   follows step 3
3. H+ + 2 monodehydroascorbate radical + NADPH => 2 L-ascorbate + NADP+ + 2 H+ (EC 1.6.5; RXN-3522)
   no enzyme is linked to this step in the database
4. 2 monodehydroascorbate radical => L-ascorbate + dehydroascorbate + 2 H+ (RXN-3523; spontaneous)
   follows step 2

Genes (31): Ah6G18230, Ah2G26820, Ah7G06360, Ah1G03380, Ah1G22620, Ah7G28620, Ah4G25640, Ah1G32480, Ah7G35160, Ah3G18720, Ah6G32850, Ah4G25570, Ah6G13060, Ah8G24930, Ah7G02510, Ah6G32520, Ah6G33530, Ah6G33950, Ah2G29650, Ah7G11890, Ah4G14540, Ah1G08370, Ah3G10470, Ah7G37970, Ah7G03950, Ah5G18370, Ah3G27240, Ah7G07300, Ah3G38950, Ah3G38960, Ah3G38970
